Protoporphyrin-IX biosynthesis in Ramularia collo-cygni

Class: Porphyrin-containing compound metabolism. Proteins placed by automatic annotation (unreviewed entries).

Sub-pathway: 5-aminolevulinate from glycine
Step 1 of 1: 5-aminolevulinate synthase (EC 2.3.1.37). Genes: RCC_07239 (A0A2D3VCE3)
  succinyl-CoA + glycine + H(+) = 5-aminolevulinate + CO2 + CoA [RHEA:12921]

Sub-pathway: coproporphyrinogen-III from 5-aminolevulinate
Step 1 of 4: porphobilinogen synthase (EC 4.2.1.24). Genes: RCC_06148 (A0A2D3V4B5)
  2 5-aminolevulinate = porphobilinogen + 2 H2O + H(+) [RHEA:24064]
Step 2 of 4: hydroxymethylbilane synthase (EC 2.5.1.61). Genes: RCC_04734 (A0A2D3VBC6)
  4 porphobilinogen + H2O = hydroxymethylbilane + 4 NH4(+) [RHEA:13185]
Step 4 of 4: uroporphyrinogen decarboxylase (EC 4.1.1.37). Genes: RCC_05202 (A0A2D3V9R1)
  uroporphyrinogen III + 4 H(+) = coproporphyrinogen III + 4 CO2 [RHEA:19865]
  uroporphyrinogen I + 4 H(+) = coproporphyrinogen I + 4 CO2 [RHEA:31239]

Not placed at a step:
Other members. Genes: RCC_00641 (A0A2D3USL7), RCC_04552 (A0A2D3UU98)
